EMBL GEMs Staphylococcus massiliensis CCUG 55927: Glycolysis / Gluconeogenesis
Organism: Staphylococcus massiliensis CCUG 55927
18 reactions and 21 genes.
The model file names no subsystems; reactions are grouped by the subsystem or pathway that their identifiers have in BiGG, VMH, KEGG or MetaCyc, so a group may be only a fragment of its pathway.

reaction | equation | compartment | EC | gene rule | PMID
Enolase | D-Glycerate 2-phosphate <-> H2O + Phosphoenolpyruvate | cytosol | 4.2.1.11 | WP_009383031.1 | -
Pyruvate kinase | ADP + H+ + Phosphoenolpyruvate -> ATP + Pyruvate | cytosol | 2.7.1.40 | WP_009381915.1 | -
L-lactate dehydrogenase | L-Lactate + NAD+ <-> H+ + NADH + Pyruvate | cytosol | 1.1.1.27 | WP_017176447.1 | -
Pyruvate dehydrogenase | CoA + NAD+ + Pyruvate -> Acetyl-CoA + CO2 + NADH | cytosol | 2.3.1.12 | WP_009383646.1 and WP_009383649.1 and WP_017176604.1 | -
Glycine-cleavage complex | NAD+ + Dihydrolipolprotein -> H+ + NADH + Lipoylprotein | cytosol | 1.8.1.4 | WP_009382502.1 or WP_009383646.1 | -
Hexokinase (D-glucose:ATP) | ATP + D-Glucose -> ADP + D-Glucose 6-phosphate + H+ | cytosol | 2.7.1.2 | WP_009382541.1 | -
Glucose-6-phosphate isomerase | D-Glucose 6-phosphate <-> D-Fructose 6-phosphate | cytosol | 5.3.1.9 | WP_009383478.1 | -
Fructose 6-phosphate aldolase | D-Fructose 6-phosphate <-> Dihydroxyacetone + Glyceraldehyde 3-phosphate | cytosol | 4.1.2 | - | -
Fructose-bisphosphate aldolase | D-Fructose 1,6-bisphosphate <-> Dihydroxyacetone phosphate + Glyceraldehyde 3-phosphate | cytosol | 4.1.2.13 | WP_017176706.1 or WP_017176875.1 | -
Triose-phosphate isomerase | Dihydroxyacetone phosphate <-> Glyceraldehyde 3-phosphate | cytosol | 5.3.1.1 | WP_009383033.1 | -
Glyceraldehyde-3-phosphate dehydrogenase | Glyceraldehyde 3-phosphate + NAD+ + Phosphate <-> 3-Phospho-D-glyceroyl phosphate + H+ + NADH | cytosol | 1.2.1.59 | WP_009381904.1 or WP_009383035.1 | -
Phosphoglycerate kinase | 3-Phospho-D-glycerate + ATP <-> 3-Phospho-D-glyceroyl phosphate + ADP | cytosol | 2.7.2.3 | WP_009383034.1 | -
Phosphofructokinase | ATP + D-Fructose 6-phosphate -> ADP + D-Fructose 1,6-bisphosphate + H+ | cytosol | 2.7.1.11 | WP_009381916.1 | -
Fructose-bisphosphatase | D-Fructose 1,6-bisphosphate + H2O -> D-Fructose 6-phosphate + Phosphate | cytosol | 3.1.3.11 | WP_017176683.1 | -
Phosphoglycerate mutase | D-Glycerate 2-phosphate <-> 3-Phospho-D-glycerate | cytosol | 5.4.2.12 | WP_009382372.1 or WP_009383032.1 | -
Glycogen phosphorylase | Glycogen + Phosphate -> D-Glucose 1-phosphate | cytosol | - | - | -
Glucose-1-phosphate adenylyltransferase | ATP + D-Glucose 1-phosphate + H+ -> ADPglucose + Diphosphate | cytosol | 2.7.7.27 | WP_017176662.1 | -
Glycogen synthase (ADPGlc) | ADPglucose -> ADP + Glycogen + H+ | cytosol | 2.4.1.21 | WP_009383771.1 | -